L-methionine biosynthesis via de novo pathway in Blautia segnis

Class: Amino-acid biosynthesis. Proteins placed by automatic annotation (unreviewed entries).

Sub-pathway: L-homoserine from L-aspartate
Step 1 of 3: aspartate kinase (EC 2.7.2.4). Genes: H8S54_15475 (A0A8I0AH34), H8S54_11695 (A0A8I0DSD6)
  L-aspartate + ATP = 4-phospho-L-aspartate + ADP [RHEA:23776]
Step 3 of 3: homoserine dehydrogenase (EC 1.1.1.3). Genes: H8S54_15480 (A0A8I0AG34), H8S54_14825 (A0A8I0DQ66)
  L-homoserine + NADP(+) = L-aspartate 4-semialdehyde + NADPH + H(+) [RHEA:15761]

Sub-pathway: O-acetyl-L-homoserine from L-homoserine
Step 1 of 1: homoserine O-acetyltransferase (EC 2.3.1.31). Genes: metA (H8S54_13530, A0A8I0AKL3)
  L-homoserine + acetyl-CoA = O-acetyl-L-homoserine + CoA [RHEA:13701]
